Polypeptide chain elongation in Arsenicitalea aurantiaca

Class: Protein biosynthesis. Proteins placed by automatic annotation (unreviewed entries).

Other members. Genes: efp (EMQ25_01360, A0A433XKV3)
